Pathway: Cyanoamino acid metabolism - Domibacillus sp. DTU_2020_1001157_1_SI_ALB_TIR_016
KEGG pathway dom00460
Organism: Domibacillus sp. DTU_2020_1001157_1_SI_ALB_TIR_016 (Prokaryotes > Bacteria > Bacilli > Domibacillus)
Genes are placed on KEGG's reference pathway by orthology. The organism may not use every step.
Class: Metabolism > Metabolism of other amino acids

Reactions:
alpha-Aminopropiononitrile => Alanine. alpha-Aminopropiononitrile + 2 H2O <=> Alanine + Ammonia (R03542, EC 3.5.5.1). Catalysed by nitrilase: RRU94_03300.
gamma-Amino-gamma-cyanobutanoate => Glutamate. gamma-Amino-gamma-cyanobutanoate + 2 H2O <=> Glutamate + Ammonia (R01887, EC 3.5.5.1). Catalysed by nitrilase: RRU94_03300.
L-Asparagine => L-Aspartate. L-Asparagine + H2O <=> L-Aspartate + Ammonia (R00485, EC 3.5.1.1). Catalysed by L-asparaginase: RRU94_00060, RRU94_02615, RRU94_09545, RRU94_15025.
3-Cyano-L-alanine => gamma-Glutamyl-beta-cyanoalanine. 3-Cyano-L-alanine + L-Glutamate <=> gamma-Glutamyl-beta-cyanoalanine + H2O (R03970, EC 2.3.2.2). Catalysed by gamma-glutamyltranspeptidase / glutathione hydrolase: ggt (RRU94_03090), ggt (RRU94_06525), ggt (RRU94_17520).
3-Aminopropiononitrile => gamma-Glutamyl-beta-aminopropiononitrile. 3-Aminopropiononitrile + L-Glutamate <=> gamma-Glutamyl-beta-aminopropiononitrile + H2O (R03971, EC 2.3.2.2). Catalysed by gamma-glutamyltranspeptidase / glutathione hydrolase: ggt.
Dhurrin => (S)-4-Hydroxymandelonitrile. Dhurrin + H2O <=> (S)-4-Hydroxymandelonitrile + beta-D-Glucose (R10035, EC 3.2.1.21). Catalysed by beta-glucosidase: RRU94_01230, RRU94_02610, RRU94_02715, RRU94_04135, RRU94_06255.
Glycine <=> L-Serine. 5,10-Methylenetetrahydrofolate + Glycine + H2O <=> Tetrahydrofolate + L-Serine (R00945, EC 2.1.2.1). Catalysed by glycine hydroxymethyltransferase: glyA (RRU94_09885).
Prunasin => Mandelonitrile. Prunasin + H2O <=> Mandelonitrile + D-Glucose (R02558, EC 3.2.1.21). Catalysed by beta-glucosidase: RRU94_01230, RRU94_02610, RRU94_02715, RRU94_04135, RRU94_06255.
Amygdalin => Prunasin. Prunasin + D-Glucose <=> Amygdalin + H2O (R02985, EC 3.2.1.21). Catalysed by beta-glucosidase: RRU94_01230, RRU94_02610, RRU94_02715, RRU94_04135, RRU94_06255.
Lotaustralin => (2R)-2-Hydroxy-2-methylbutanenitrile. Lotaustralin + H2O <=> (2R)-2-Hydroxy-2-methylbutanenitrile + beta-D-Glucose (R10039, EC 3.2.1.21). Catalysed by beta-glucosidase: RRU94_01230, RRU94_02610, RRU94_02715, RRU94_04135, RRU94_06255.
Linamarin => Acetone cyanohydrin. Linamarin + H2O <=> Acetone cyanohydrin + beta-D-Glucose (R10040, EC 3.2.1.21). Catalysed by beta-glucosidase: RRU94_01230, RRU94_02610, RRU94_02715, RRU94_04135, RRU94_06255.
